Fatty acid synthesis in Bacillus massilioanorexius AP8 (part 2 of 2)
Subsystem of AGORA2 Bacillus massilioanorexius AP8, a genome-scale metabolic model of Bacillus massilioanorexius AP8, version 2.01. It holds 144 reactions and 39 genes.

76. 12-methyl-tridecanoyl-ACPmalonyl-[acyl-carrier-protein] C-acyltransferase (decarboxylating), EC 2.3.1.41
   12-methyl-tridecanoyl-ACP + H+ + Malonyl-[acyl-carrier protein] => 14-methyl-3-oxo-pentadecanoyl-ACP + acyl carrier protein + CO2  (cytosol)
   Genes: (BN349_RS07410 or BN349_RS01420 or BN349_RS16700) and (BN349_RS16025 or BN349_RS01425)

77. 14-methyl-3-oxo-pentadecanoyl-ACPNADP+ oxidoreductase, EC 1.1.1.100
   14-methyl-3-oxo-pentadecanoyl-ACP + H+ + NADPH <=> 14-methyl-3-hydroxy-pentadecanoyl-ACP + NADP+  (cytosol)
   Genes: BN349_RS07975 or BN349_RS10895 or BN349_RS02675 or BN349_RS14395 or BN349_RS10360 or BN349_RS14385 or BN349_RS02130 or BN349_RS07060 or BN349_RS16690 or BN349_RS20875 or BN349_RS03960 or BN349_RS08295

78. 12-methyl-trans-tridec-2-enoyl-ACPNAD+ oxidoreductase (A-specific), EC 1.3.1.9
   12-methyl-trans-tridec-2-enoyl-ACP + H+ + NADH => 12-methyl-tridecanoyl-ACP + NAD+  (cytosol)
   Genes: BN349_RS01615

79. enoyl-[acyl-carrier-protein] reductase (NADH) (n-C14:0), EC 1.3.1.9
   H+ + NADH + trans-Tetradec-2-enoyl-[acyl-carrier protein] => Myristoyl-ACP (n-C14:0ACP) + NAD+  (cytosol)
   Genes: BN349_RS01615

80. 3-oxoacyl-[acyl-carrier-protein] synthase (n-C16:0), EC 2.3.1.41
   H+ + Malonyl-[acyl-carrier protein] + Myristoyl-ACP (n-C14:0ACP) => 3-Oxohexadecanoyl-[acyl-carrier protein] + acyl carrier protein + CO2  (cytosol)
   Genes: (BN349_RS16700 or BN349_RS01420 or BN349_RS07410) and (BN349_RS01425 or BN349_RS16025)

81. 3-oxoacyl-[acyl-carrier-protein] reductase (n-C16:0), EC 1.1.1.100
   3-Oxohexadecanoyl-[acyl-carrier protein] + H+ + NADPH <=> R-3-hydroxypalmitoyl-[acyl-carrier protein] + NADP+  (cytosol)
   Genes: BN349_RS16690 or BN349_RS03960 or BN349_RS20875 or BN349_RS08295 or BN349_RS07975 or BN349_RS14395 or BN349_RS10895 or BN349_RS02675 or BN349_RS14385 or BN349_RS10360 or BN349_RS07060 or BN349_RS02130

82. enoyl-[acyl-carrier-protein] reductase (NADPH) (n-C14:0), EC 1.3.1.10
   H+ + NADPH + trans-Tetradec-2-enoyl-[acyl-carrier protein] => Myristoyl-ACP (n-C14:0ACP) + NADP+  (cytosol)
   Genes: BN349_RS13895

83. 14mtpentdec2eACP[c][e]:nad[c]P+ oxidoreductase (A-specific), EC 1.3.1.10
   14-methyl-trans-pentadec-2-enoyl-ACP + H+ + NADPH => 14-methyl-pentadecanoyl-ACP + NADP+  (cytosol)
   Genes: BN349_RS13895

84. 14-methyl-trans-pentadec-2-enoyl-ACPNAD+ oxidoreductase (A-specific), EC 1.3.1.9
   14-methyl-trans-pentadec-2-enoyl-ACP + H+ + NADH => 14-methyl-pentadecanoyl-ACP + NAD+  (cytosol)
   Genes: BN349_RS01615

85. enoyl-[acyl-carrier-protein] reductase (NADH) (n-C16:0), EC 1.3.1.9
   H+ + NADH + trans-Hexadec-2-enoyl-[acyl-carrier protein] => NAD+ + Palmitoyl-ACP (n-C16:0ACP)  (cytosol)
   Genes: BN349_RS01615

86. 3-oxoacyl-[acyl-carrier-protein] synthase (n-C18:0), EC 2.3.1.41
   H+ + Malonyl-[acyl-carrier protein] + Palmitoyl-ACP (n-C16:0ACP) => 3-Oxooctadecanoyl-[acyl-carrier protein] + acyl carrier protein + CO2  (cytosol)
   Genes: (BN349_RS01425 or BN349_RS16025) and (BN349_RS16700 or BN349_RS01420 or BN349_RS07410)

87. 3-oxoacyl-[acyl-carrier-protein] reductase (n-C18:0), EC 1.1.1.100
   3-Oxooctadecanoyl-[acyl-carrier protein] + H+ + NADPH <=> (R)-3-Hydroxyoctadecanoyl-[acyl-carrier protein] + NADP+  (cytosol)
   Genes: BN349_RS14385 or BN349_RS10360 or BN349_RS07060 or BN349_RS02130 or BN349_RS07975 or BN349_RS14395 or BN349_RS10895 or BN349_RS02675 or BN349_RS03960 or BN349_RS20875 or BN349_RS08295 or BN349_RS16690

88. enoyl-[acyl-carrier-protein] reductase (NADPH) (n-C16:0), EC 1.3.1.10
   H+ + NADPH + trans-Hexadec-2-enoyl-[acyl-carrier protein] => NADP+ + Palmitoyl-ACP (n-C16:0ACP)  (cytosol)
   Genes: BN349_RS13895

89. enoyl-[acyl-carrier-protein] reductase (NADH) (n-C18:0), EC 1.3.1.9
   H+ + NADH + trans-octadec-2-enoyl-[acyl-carrier protein] => NAD+ + Octadecanoyl-ACP (n-C18:0ACP)  (cytosol)
   Genes: BN349_RS01615

90. enoyl-[acyl-carrier-protein] reductase (NADPH) (n-C18:0), EC 1.3.1.10
   H+ + NADPH + trans-octadec-2-enoyl-[acyl-carrier protein] => NADP+ + Octadecanoyl-ACP (n-C18:0ACP)  (cytosol)
   Genes: BN349_RS13895

91. enoyl-[acyl-carrier-protein] reductase (NADH) (n-C4:0), EC 1.3.1.9
   But-2-enoyl-[acyl-carrier protein] + H+ + NADH => Butyryl-ACP (n-C4:0ACP) + NAD+  (cytosol)
   Genes: BN349_RS01615

92. 3-oxoacyl-[acyl-carrier-protein] synthase (n-C6:0), EC 2.3.1.41
   Butyryl-ACP (n-C4:0ACP) + H+ + Malonyl-[acyl-carrier protein] => 3-Oxohexanoyl-[acyl-carrier protein] + acyl carrier protein + CO2  (cytosol)
   Genes: (BN349_RS16025 or BN349_RS01425) and (BN349_RS16700 or BN349_RS07410 or BN349_RS01420)

93. 3-oxoacyl-[acyl-carrier-protein] reductase (n-C6:0), EC 1.1.1.100
   3-Oxohexanoyl-[acyl-carrier protein] + H+ + NADPH <=> (R)-3-Hydroxyhexanoyl-[acyl-carrier protein] + NADP+  (cytosol)
   Genes: BN349_RS20875 or BN349_RS03960 or BN349_RS08295 or BN349_RS16690 or BN349_RS10360 or BN349_RS14385 or BN349_RS02130 or BN349_RS07060 or BN349_RS07975 or BN349_RS02675 or BN349_RS10895 or BN349_RS14395

94. enoyl-[acyl-carrier-protein] reductase (NADPH) (n-C4:0), EC 1.3.1.10
   But-2-enoyl-[acyl-carrier protein] + H+ + NADPH => Butyryl-ACP (n-C4:0ACP) + NADP+  (cytosol)
   Genes: BN349_RS13895

95. 4mtpent2eACP[c][e]:nad[c]P+ oxidoreductase (A-specific), EC 1.3.1.10
   4-methyl-trans-pent-2-enoyl-ACP + H+ + NADPH => 4-methyl-pentanoyl-ACP + NADP+  (cytosol)
   Genes: BN349_RS13895

96. 4-methyl-pentanoyl-ACPmalonyl-[acyl-carrier-protein] C-acyltransferase (decarboxylating), EC 2.3.1.41
   4-methyl-pentanoyl-ACP + H+ + Malonyl-[acyl-carrier protein] => 6-methyl-3-oxo-heptanoyl-ACP + acyl carrier protein + CO2  (cytosol)
   Genes: (BN349_RS01425 or BN349_RS16025) and (BN349_RS16700 or BN349_RS01420 or BN349_RS07410)

97. 6-methyl-3-oxo-heptanoyl-ACPNADP+ oxidoreductase, EC 1.1.1.100
   6-methyl-3-oxo-heptanoyl-ACP + H+ + NADPH <=> 6-methyl-3-hydroxy-heptanoyl-ACP + NADP+  (cytosol)
   Genes: BN349_RS16690 or BN349_RS20875 or BN349_RS03960 or BN349_RS08295 or BN349_RS07975 or BN349_RS02675 or BN349_RS10895 or BN349_RS14395 or BN349_RS10360 or BN349_RS14385 or BN349_RS02130 or BN349_RS07060

98. 4-methyl-trans-pent-2-enoyl-ACPNAD+ oxidoreductase (A-specific), EC 1.3.1.9
   4-methyl-trans-pent-2-enoyl-ACP + H+ + NADH => 4-methyl-pentanoyl-ACP + NAD+  (cytosol)
   Genes: BN349_RS01615

99. enoyl-[acyl-carrier-protein] reductase (NADH) (n-C6:0), EC 1.3.1.9
   H+ + NADH + trans-Hex-2-enoyl-[acyl-carrier protein] => Hexanoyl-ACP (n-C6:0ACP) + NAD+  (cytosol)
   Genes: BN349_RS01615

100. 3-oxoacyl-[acyl-carrier-protein] synthase (n-C8:0), EC 2.3.1.41
   H+ + Hexanoyl-ACP (n-C6:0ACP) + Malonyl-[acyl-carrier protein] => 3-Oxooctanoyl-[acyl-carrier protein] + acyl carrier protein + CO2  (cytosol)
   Genes: (BN349_RS01425 or BN349_RS16025) and (BN349_RS16700 or BN349_RS01420 or BN349_RS07410)

101. 3-oxoacyl-[acyl-carrier-protein] reductase (n-C8:0), EC 1.1.1.100
   3-Oxooctanoyl-[acyl-carrier protein] + H+ + NADPH <=> (R)-3-Hydroxyoctanoyl-[acyl-carrier protein] + NADP+  (cytosol)
   Genes: BN349_RS16690 or BN349_RS03960 or BN349_RS20875 or BN349_RS08295 or BN349_RS07975 or BN349_RS14395 or BN349_RS02675 or BN349_RS10895 or BN349_RS14385 or BN349_RS10360 or BN349_RS07060 or BN349_RS02130

102. enoyl-[acyl-carrier-protein] reductase (NADPH) (n-C6:0), EC 1.3.1.10
   H+ + NADPH + trans-Hex-2-enoyl-[acyl-carrier protein] => Hexanoyl-ACP (n-C6:0ACP) + NADP+  (cytosol)
   Genes: BN349_RS13895

103. 6mthept2eACP[c][e]:nad[c]P+ oxidoreductase (A-specific), EC 1.3.1.10
   6-methyl-trans-hept-2-enoyl-ACP + H+ + NADPH => 6-methyl-heptanoyl-ACP + NADP+  (cytosol)
   Genes: BN349_RS13895

104. 6-methyl-heptanoyl-ACPmalonyl-[acyl-carrier-protein] C-acyltransferase (decarboxylating), EC 2.3.1.41
   6-methyl-heptanoyl-ACP + H+ + Malonyl-[acyl-carrier protein] => 8-methyl-3-oxo-nonanoyl-ACP + acyl carrier protein + CO2  (cytosol)
   Genes: (BN349_RS16025 or BN349_RS01425) and (BN349_RS16700 or BN349_RS07410 or BN349_RS01420)

105. 8-methyl-3-oxo-nonanoyl-ACPNADP+ oxidoreductase, EC 1.1.1.100
   8-methyl-3-oxo-nonanoyl-ACP + H+ + NADPH <=> 8-methyl-3-hydroxy-nonanoyl-ACP + NADP+  (cytosol)
   Genes: BN349_RS02130 or BN349_RS07060 or BN349_RS10360 or BN349_RS14385 or BN349_RS02675 or BN349_RS10895 or BN349_RS14395 or BN349_RS07975 or BN349_RS08295 or BN349_RS20875 or BN349_RS03960 or BN349_RS16690

106. 6-methyl-trans-hept-2-enoyl-ACPNAD+ oxidoreductase (A-specific), EC 1.3.1.9
   6-methyl-trans-hept-2-enoyl-ACP + H+ + NADH => 6-methyl-heptanoyl-ACP + NAD+  (cytosol)
   Genes: BN349_RS01615

107. enoyl-[acyl-carrier-protein] reductase (NADH) (n-C8:0), EC 1.3.1.9
   H+ + NADH + trans-Oct-2-enoyl-[acyl-carrier protein] => NAD+ + Octanoyl-ACP (n-C8:0ACP)  (cytosol)
   Genes: BN349_RS01615

108. 3-oxoacyl-[acyl-carrier-protein] synthase (n-C10:0), EC 2.3.1.41
   H+ + Malonyl-[acyl-carrier protein] + Octanoyl-ACP (n-C8:0ACP) => 3-Oxodecanoyl-[acyl-carrier protein] + acyl carrier protein + CO2  (cytosol)
   Genes: (BN349_RS01425 or BN349_RS16025) and (BN349_RS07410 or BN349_RS01420 or BN349_RS16700)

109. 3-oxoacyl-[acyl-carrier-protein] reductase (n-C10:0), EC 1.1.1.100
   3-Oxodecanoyl-[acyl-carrier protein] + H+ + NADPH <=> (R)-3-Hydroxydecanoyl-[acyl-carrier protein] + NADP+  (cytosol)
   Genes: BN349_RS07060 or BN349_RS02130 or BN349_RS14385 or BN349_RS10360 or BN349_RS14395 or BN349_RS10895 or BN349_RS02675 or BN349_RS07975 or BN349_RS08295 or BN349_RS03960 or BN349_RS20875 or BN349_RS16690

110. enoyl-[acyl-carrier-protein] reductase (NADPH) (n-C8:0), EC 1.3.1.10
   H+ + NADPH + trans-Oct-2-enoyl-[acyl-carrier protein] => NADP+ + Octanoyl-ACP (n-C8:0ACP)  (cytosol)
   Genes: BN349_RS13895

111. 8mtnon2eACP[c][e]:nad[c]P+ oxidoreductase (A-specific), EC 1.3.1.10
   8-methyl-trans-non-2-enoyl-ACP + H+ + NADPH => 8-methyl-nonanoyl-ACP + NADP+  (cytosol)
   Genes: BN349_RS13895

112. 8-methyl-nonanoyl-ACPmalonyl-[acyl-carrier-protein] C-acyltransferase (decarboxylating), EC 2.3.1.41
   8-methyl-nonanoyl-ACP + H+ + Malonyl-[acyl-carrier protein] => 10-methyl-3-oxo-undecanoyl-ACP + acyl carrier protein + CO2  (cytosol)
   Genes: (BN349_RS07410 or BN349_RS01420 or BN349_RS16700) and (BN349_RS16025 or BN349_RS01425)

113. 10-methyl-3-oxo-undecanoyl-ACPNADP+ oxidoreductase, EC 1.1.1.100
   10-methyl-3-oxo-undecanoyl-ACP + H+ + NADPH <=> 10-methyl-3-hydroxy-undecanoyl-ACP + NADP+  (cytosol)
   Genes: BN349_RS08295 or BN349_RS20875 or BN349_RS03960 or BN349_RS16690 or BN349_RS02130 or BN349_RS07060 or BN349_RS10360 or BN349_RS14385 or BN349_RS10895 or BN349_RS02675 or BN349_RS14395 or BN349_RS07975

114. 8-methyl-trans-non-2-enoyl-ACPNAD+ oxidoreductase (A-specific), EC 1.3.1.9
   8-methyl-trans-non-2-enoyl-ACP + H+ + NADH => 8-methyl-nonanoyl-ACP + NAD+  (cytosol)
   Genes: BN349_RS01615

115. 3-hydroxyacyl-CoA dehydratase (3-hydroxyisobutyryl-CoA), EC 4.2.1.17
   2-Methylprop-2-enoyl-CoA + H2O => (S)-3-Hydroxyisobutyryl-CoA  (cytosol)
   Genes: BN349_RS00355 or BN349_RS00790 or BN349_RS11265 or BN349_RS13450 or BN349_RS18955 or BN349_RS18965

116. 2-Methylprop-2-enoyl-CoA (2-Methylbut-2-enoyl-CoA), EC 4.2.1.17
   2-methylcrotonoyl-CoA(4-) + H2O <=> (2S,3S)-3-hydroxy-2-methylbutanoyl-CoA(4-)  (cytosol)
   Genes: (BN349_RS00355 or BN349_RS00790 or BN349_RS18965 or BN349_RS18955 or BN349_RS13450 or BN349_RS11265) or BN349_RS18495

117. 3-hydroxyacyl-CoA dehydrogenase (2-Methylacetoacetyl-CoA), EC 1.1.1.35
   (2S,3S)-3-hydroxy-2-methylbutanoyl-CoA(4-) + NAD+ <=> 2-methylacetoacetyl-CoA(4-) + H+ + NADH  (cytosol)
   Genes: (BN349_RS18495 or BN349_RS20700) and BN349_RS18495

118. Fatty-Acid- Coenzyme A Ligase (Tetradecanoate), EC 6.2.1.3
   ATP + CoA + tetradecanoate (n-C14:0) => AMP + Diphosphate + Tetradecanoyl-CoA (n-C14:0CoA)  (cytosol)
   Genes: BN349_RS00365 or BN349_RS05275 or BN349_RS13460 or BN349_RS22010 or BN349_RS00470 or BN349_RS01015 or BN349_RS18945 or BN349_RS06180 or BN349_RS22015 or BN349_RS07415 or BN349_RS16685

119. C160 Fatty Acid Activation, EC 6.2.1.3
   ATP + CoA + Hexadecanoate (n-C16:0) => AMP + Palmitoyl-CoA (n-C16:0CoA) + Diphosphate  (cytosol)
   Genes: (BN349_RS22015 or BN349_RS06180 or BN349_RS16685 or BN349_RS07415 or BN349_RS22010 or BN349_RS00365 or BN349_RS05275 or BN349_RS13460 or BN349_RS18945 or BN349_RS00470 or BN349_RS01015) or BN349_RS06430

120. Fatty-Acid- Coenzyme A Ligase (Hexadecenoate)
   ATP + CoA + Hexadecenoate (n-C16:1) <=> AMP + Hexadecenoyl-CoA (n-C16:1CoA) + Diphosphate  (cytosol)
   Genes: BN349_RS00365 or BN349_RS05275 or BN349_RS13460 or BN349_RS22010 or BN349_RS00470 or BN349_RS01015 or BN349_RS18945 or BN349_RS06180 or BN349_RS22015 or BN349_RS07415 or BN349_RS16685

121. C180 Fatty Acid Activation, EC 6.2.1.3
   ATP + CoA + octadecanoate (n-C18:0) => AMP + Diphosphate + Stearoyl-CoA (n-C18:0CoA)  (cytosol)
   Genes: BN349_RS07415 or BN349_RS16685 or BN349_RS06180 or BN349_RS22015 or BN349_RS00470 or BN349_RS01015 or BN349_RS18945 or BN349_RS05275 or BN349_RS13460 or BN349_RS00365 or BN349_RS22010

122. C181 Fatty Acid Activation, EC 6.2.1.3
   ATP + CoA + octadecenoate (n-C18:1) => AMP + Octadecenoyl-CoA (n-C18:1CoA) + Diphosphate  (cytosol)
   Genes: BN349_RS06180 or BN349_RS22015 or BN349_RS07415 or BN349_RS16685 or BN349_RS00365 or BN349_RS13460 or BN349_RS05275 or BN349_RS22010 or BN349_RS00470 or BN349_RS01015 or BN349_RS18945

123. fatty-acid--CoA ligase (ANTEISO15), EC 6.2.1.3
   ATP + CoA + Fatty acid (Anteiso-C15:0) <=> fa4coa,Anteiso-C15:0 CoA Anteisopentadecanoyl-CoA + AMP + Diphosphate  (cytosol)
   Genes: BN349_RS00470 or BN349_RS01015 or BN349_RS18945 or BN349_RS13460 or BN349_RS05275 or BN349_RS00365 or BN349_RS22010 or BN349_RS07415 or BN349_RS16685 or BN349_RS06180 or BN349_RS22015

124. fatty-acid--CoA ligase (ANTEISO17), EC 6.2.1.3
   ATP + CoA + Fatty acid (Anteiso-C17:0) <=> fa12coa,Anteiso-C17:0 CoA Anteisoheptadecanoyl-CoA + AMP + Diphosphate  (cytosol)
   Genes: BN349_RS22015 or BN349_RS06180 or BN349_RS16685 or BN349_RS07415 or BN349_RS22010 or BN349_RS05275 or BN349_RS13460 or BN349_RS00365 or BN349_RS18945 or BN349_RS01015 or BN349_RS00470

125. fatty-acid--CoA ligase (ISO14), EC 6.2.1.3
   ATP + CoA + Fatty acid (Iso-C14:0) <=> AMP + fa1coa,Iso-C14:0 CoA Isotetradecanoyl-CoA + Diphosphate  (cytosol)
   Genes: BN349_RS07415 or BN349_RS16685 or BN349_RS06180 or BN349_RS22015 or BN349_RS00470 or BN349_RS01015 or BN349_RS18945 or BN349_RS00365 or BN349_RS13460 or BN349_RS05275 or BN349_RS22010

126. fatty-acid--CoA ligase (ISO15), EC 6.2.1.3
   ATP + CoA + Fatty acid (Iso-C15:0) <=> AMP + fa3coa,Iso-C15:0 CoA Isopentadecanoyl-CoA + Diphosphate  (cytosol)
   Genes: BN349_RS22015 or BN349_RS06180 or BN349_RS16685 or BN349_RS07415 or BN349_RS22010 or BN349_RS13460 or BN349_RS05275 or BN349_RS00365 or BN349_RS18945 or BN349_RS01015 or BN349_RS00470

127. fatty-acid--CoA ligase (ISO16), EC 6.2.1.3
   ATP + CoA + Fatty acid (iso-C16:0) <=> AMP + fa6coa,Iso-C16:0 CoA Isohexadecanoyl-CoA + Diphosphate  (cytosol)
   Genes: BN349_RS07415 or BN349_RS16685 or BN349_RS06180 or BN349_RS22015 or BN349_RS00470 or BN349_RS01015 or BN349_RS18945 or BN349_RS00365 or BN349_RS13460 or BN349_RS05275 or BN349_RS22010

128. fatty-acid--CoA ligase (ISO17), EC 6.2.1.3
   ATP + CoA + Fatty acid (Iso-C17:0) <=> AMP + fa11coa, Iso-C17:0 CoA Isoheptadecanoyl-CoA + Diphosphate  (cytosol)
   Genes: BN349_RS07415 or BN349_RS16685 or BN349_RS06180 or BN349_RS22015 or BN349_RS00470 or BN349_RS01015 or BN349_RS18945 or BN349_RS05275 or BN349_RS13460 or BN349_RS00365 or BN349_RS22010

129. 3-hydroxyacyl-CoA dehydrogenase (acetoacetyl-CoA), EC 1.1.1.35
   Acetoacetyl-CoA + H+ + NADH <=> (S)-3-hydroxybutanoyl-CoA(4-) + NAD+  (cytosol)
   Genes: (BN349_RS20700 or BN349_RS18495) and BN349_RS18495

130. 3-hydroxyacyl-CoA dehydratase (3-hydroxybutanoyl-CoA), EC 4.2.1.17
   (S)-3-hydroxybutanoyl-CoA(4-) <=> crotonoyl-CoA(4-) + H2O  (cytosol)
   Genes: BN349_RS00355 or BN349_RS00790 or BN349_RS18965 or BN349_RS18955 or BN349_RS13450 or BN349_RS11265

131. 3-hydroxyacyl-CoA dehydrogenase (3-oxohexanoyl-CoA), EC 1.1.1.35
   3-Oxohexanoyl-CoA + H+ + NADH <=> (S)-3-Hydroxyhexanoyl-CoA + NAD+  (cytosol)
   Genes: BN349_RS18495 and (BN349_RS20700 or BN349_RS18495)

132. 3-hydroxyacyl-CoA dehydrogenase (3-oxooctanoyl-CoA), EC 1.1.1.35
   3-Oxooctanoyl-CoA + H+ + NADH <=> (S)-3-Hydroxyoctanoyl-CoA + NAD+  (cytosol)
   Genes: (BN349_RS20700 or BN349_RS18495) and BN349_RS18495

133. 3-hydroxyacyl-CoA dehydratase (3-hydroxyoctanoyl-CoA), EC 4.2.1.17
   (S)-3-Hydroxyoctanoyl-CoA <=> H2O + trans-Oct-2-enoyl-CoA  (cytosol)
   Genes: BN349_RS11265 or BN349_RS13450 or BN349_RS18955 or BN349_RS18965 or BN349_RS00355 or BN349_RS00790

134. 3-hydroxyacyl-CoA dehydrogenase (3-oxodecanoyl-CoA), EC 1.1.1.35
   3-Oxodecanoyl-CoA + H+ + NADH <=> (S)-3-Hydroxydecanoyl-CoA + NAD+  (cytosol)
   Genes: (BN349_RS20700 or BN349_RS18495) and BN349_RS18495

135. 3-hydroxyacyl-CoA dehydratase (3-hydroxydecanoyl-CoA), EC 4.2.1.17
   (S)-3-Hydroxydecanoyl-CoA <=> trans-Dec-2-enoyl-CoA + H2O  (cytosol)
   Genes: BN349_RS00790 or BN349_RS00355 or BN349_RS13450 or BN349_RS11265 or BN349_RS18965 or BN349_RS18955

136. 3-hydroxyacyl-CoA dehydrogenase (3-oxododecanoyl-CoA), EC 1.1.1.35
   3-Oxododecanoyl-CoA + H+ + NADH <=> (S)-3-Hydroxydodecanoyl-CoA + NAD+  (cytosol)
   Genes: (BN349_RS18495 or BN349_RS20700) and BN349_RS18495

137. 3-hydroxyacyl-CoA dehydratase (3-hydroxydodecanoyl-CoA), EC 4.2.1.17
   (S)-3-Hydroxydodecanoyl-CoA <=> trans-Dodec-2-enoyl-CoA + H2O  (cytosol)
   Genes: BN349_RS13450 or BN349_RS11265 or BN349_RS18965 or BN349_RS18955 or BN349_RS00790 or BN349_RS00355

138. 3-hydroxyacyl-CoA dehydrogenase (3-oxotetradecanoyl-CoA), EC 1.1.1.35
   3-Oxotetradecanoyl-CoA + H+ + NADH <=> (S)-3-Hydroxytetradecanoyl-CoA + NAD+  (cytosol)
   Genes: BN349_RS18495 and (BN349_RS18495 or BN349_RS20700)

139. 3-hydroxyacyl-CoA dehydratase (3-hydroxytetradecanoyl-CoA), EC 4.2.1.17
   (S)-3-Hydroxytetradecanoyl-CoA <=> H2O + trans-Tetradec-2-enoyl-CoA  (cytosol)
   Genes: BN349_RS13450 or BN349_RS11265 or BN349_RS18965 or BN349_RS18955 or BN349_RS00790 or BN349_RS00355

140. 3-hydroxyacyl-CoA dehydrogenase (3-oxohexadecanoyl-CoA), EC 1.1.1.35
   3-oxopalmitoyl-CoA(4-) + H+ + NADH <=> (S)-3-Hydroxyhexadecanoyl-CoA + NAD+  (cytosol)
   Genes: BN349_RS18495 and (BN349_RS20700 or BN349_RS18495)

141. 3-hydroxyacyl-CoA dehydratase (3-hydroxyhexadecanoyl-CoA), EC 4.2.1.17
   (S)-3-Hydroxyhexadecanoyl-CoA <=> H2O + trans-Hexadec-2-enoyl-CoA  (cytosol)
   Genes: BN349_RS00790 or BN349_RS00355 or BN349_RS11265 or BN349_RS13450 or BN349_RS18955 or BN349_RS18965

142. 3-hydroxyadipyl-CoA dehydrogenase (NADH), EC 1.1.1.35
   (3S)-3-Hydroxyadipyl-CoA + NAD+ => H+ + NADH + 3-Oxoadipyl-CoA  (cytosol)
   Genes: BN349_RS18495 and (BN349_RS20700 or BN349_RS18495)

143. beta-ketoacyl-ACP synthase, EC 2.3.1.41
   Acetyl-ACP + H+ + Malonyl-[acyl-carrier protein] => acyl carrier protein + Acetoacetyl-ACP + CO2  (cytosol)
   Genes: (BN349_RS16025 or BN349_RS01425) and (BN349_RS16700 or BN349_RS07410 or BN349_RS01420)

144. 3-oxoacyl-[acyl-carrier-protein] reductase (n-C4:0), EC 1.1.1.100
   Acetoacetyl-ACP + H+ + NADPH <=> (3R)-3-Hydroxyacyl-[acyl-carrier protein] + NADP+  (cytosol)
   Genes: BN349_RS10360 or BN349_RS14385 or BN349_RS02130 or BN349_RS07060 or BN349_RS07975 or BN349_RS10895 or BN349_RS02675 or BN349_RS14395 or BN349_RS20875 or BN349_RS03960 or BN349_RS08295 or BN349_RS16690